# Protein translocation > endoplasmic reticulum > GET post-translational insertion system > GET4-GET5 scaffold subcomplex

Organism: Phyllostachys edulis
Source: MapMan bin assignment (PLAZA 5.0)

Protein translocation > endoplasmic reticulum > GET post-translational insertion system > GET4-GET5 scaffold subcomplex > GET3-recruitment component GET4 (2):
- PH02Gene15566
- PH02Gene39373

Protein translocation > endoplasmic reticulum > GET post-translational insertion system > GET4-GET5 scaffold subcomplex > component SGT2 (2):
PH02Gene00237 PH02Gene34217

Identifier: 23.3.2.3
Parent bin: Protein translocation > endoplasmic reticulum > GET post-translational insertion system
Child terms with annotated genes: Protein translocation > endoplasmic reticulum > GET post-translational insertion system > GET4-GET5 scaffold subcomplex > GET3-recruitment component GET4 (2); Protein translocation > endoplasmic reticulum > GET post-translational insertion system > GET4-GET5 scaffold subcomplex > component SGT2 (2)
